Glycolate biosynthesis in Thiothrix caldifontis

Class: Organic acid metabolism. Proteins placed by automatic annotation (unreviewed entries).

Sub-pathway: glycolate from 2-phosphoglycolate
Step 1 of 1: phosphoglycolate phosphatase (EC 3.1.3.18). Genes: SAMN05660964_00971 (A0A1H3YLN2)
  2-phosphoglycolate + H2O = glycolate + phosphate [RHEA:14369]
